A KEGG organism pathway
Organism: Baekduia soli (Prokaryotes > Bacteria > Actinomycetota > Baekduia)
The steps and any description are KEGG's general ones. This genome's genes are matched to them by orthology.

## Reactions
1D-myo-Inositol 3-phosphate => myo-Inositol. 1D-myo-Inositol 3-phosphate + H2O <=> myo-Inositol + Orthophosphate (R01187, EC 3.1.3.25). Catalysed by myo-inositol-1(or 4)-monophosphatase: FSW04_02770, FSW04_11775.
Inositol 1-phosphate => myo-Inositol. Inositol 1-phosphate + H2O <=> myo-Inositol + Orthophosphate (R01185, EC 3.1.3.25). Catalysed by myo-inositol-1(or 4)-monophosphatase: FSW04_02770, FSW04_11775.
3D-3,5/4-Trihydroxycyclohexane-1,2-dione => 5-Deoxy-D-glucuronate. 3D-3,5/4-Trihydroxycyclohexane-1,2-dione + H2O <=> 5-Deoxy-D-glucuronate (R08603, EC 3.7.1.22). Catalysed by 3D-(3,5/4)-trihydroxycyclohexane-1,2-dione acylhydrolase (decyclizing): iolD (FSW04_24550).
3-Oxopropanoate => Acetyl-CoA. 3-Oxopropanoate + CoA + NAD+ <=> Acetyl-CoA + CO2 + NADH + H+ (R00705, EC 1.2.1.18, 1.2.1.27). Catalysed by malonate-semialdehyde dehydrogenase (acetylating) / methylmalonate-semialdehyde dehydrogenase: FSW04_19045.
3-Oxopropanoate => Acetyl-CoA. 3-Oxopropanoate + CoA + NADP+ <=> Acetyl-CoA + CO2 + NADPH + H+ (R00706, EC 1.2.1.18). Catalysed by malonate-semialdehyde dehydrogenase (acetylating) / methylmalonate-semialdehyde dehydrogenase: FSW04_19045.
Glycerone phosphate => D-Glyceraldehyde 3-phosphate. D-Glyceraldehyde 3-phosphate <=> Glycerone phosphate (R01015, EC 5.3.1.1). Catalysed by triosephosphate isomerase (TIM): FSW04_10015.
myo-Inositol 4-phosphate => myo-Inositol. myo-Inositol 4-phosphate + H2O <=> myo-Inositol + Orthophosphate (R01186, EC 3.1.3.25). Catalysed by myo-inositol-1(or 4)-monophosphatase: FSW04_02770, FSW04_11775.
D-Glucose 6-phosphate <=> 1D-myo-Inositol 3-phosphate (R07324, EC 5.5.1.4). Catalysed by myo-inositol-1-phosphate synthase: FSW04_04850.

## Other genes on the map
FSW04_10335: acid phosphatase [K21302; EC 3.1.3.64]
FSW04_10545: acid phosphatase [K21302; EC 3.1.3.64]

This pathway is Inositol phosphate metabolism - Baekduia soli.
KEGG pathway bsol00562
Class: Metabolism > Carbohydrate metabolism
